EMBL GEMs Stenotrophomonas chelatiphaga DSM 21508: genome-scale metabolic model of Stenotrophomonas chelatiphaga DSM 21508
Built automatically with CarveMe from the RefSeq genome (Machado et al. 2018, PMID 30192979).

The model has 1576 reactions, 1147 metabolites and 704 genes. Metabolites by compartment: cytosol 792, periplasm 212, extracellular space 143.
The model file names no subsystems; reactions are grouped by the subsystem or pathway that their identifiers have in BiGG, VMH, KEGG or MetaCyc, so a group may be only a fragment of its pathway.

Subsystems (reactions, genes):
- Glycerophospholipid metabolism: 172, 19
- Exchange and demand reactions: 144, 0
- Transport, Inner Membrane: 123, 38
- Cofactor and Prosthetic Group Biosynthesis: 123, 101
- Cell Envelope Biosynthesis: 97, 38
- Nucleotide Salvage Pathway: 82, 53
- Alternate Carbon Metabolism: 80, 57
- Transport, Outer Membrane Porin: 68, 5
- Membrane Lipid Metabolism: 53, 32
- Transport: 43, 33
- Transport, extracellular: 39, 25
- Arginine and proline metabolism: 30, 22
- Transport, Outer Membrane: 27, 7
- Inorganic Ion Transport and Metabolism: 27, 20
- Murein Recycling: 23, 16
- Purine and Pyrimidine Biosynthesis: 23, 21
- Valine, leucine, and isoleucine metabolism: 20, 13
- Oxidative Phosphorylation: 20, 36
- Lipopolysaccharide Biosynthesis / Recycling: 20, 16
- Glycolysis / Gluconeogenesis: 19, 24
- Tyrosine, Tryptophan, and Phenylalanine Metabolism: 19, 22
- Reactions with no subsystem: 17, 10
- Lysine metabolism: 16, 9
- Histidine metabolism: 15, 16
- Methionine Metabolism: 14, 13
- Cysteine Metabolism: 12, 14
- Folate Metabolism: 12, 13
- Pentose phosphate pathway: 12, 11
- Murein Biosynthesis: 12, 8
- Citric Acid Cycle: 11, 13
- Threonine and Lysine Metabolism: 11, 14
- Pyruvate metabolism: 10, 9
- Glycine and Serine Metabolism: 9, 10
- Tyrosine metabolism: 6, 4
- Lipids: 6, 3
- Vitamins and Cofactor Biosynthesis: 6, 4
- Alanine and Aspartate Metabolism: 6, 9
- Amino acids and related molecules: 6, 3
- Anaplerotic Reactions: 6, 7
- Aromatic Compounds Degradation, B Ketoadipate pathway: 5, 8
- Nitrogen metabolism: 5, 4
- Methylglyoxal Metabolism: 5, 7
- Aromatic Compound degradation: 5, 2
- Valine, leucine and isoleucine degradation: 5, 3
- NAD Metabolism: 5, 3
- 4 hydroxyphenylacetate catabolism: 4, 2
- Glutamate metabolism: 4, 6
- Glycolysis: 3, 3
- Aromatic Acid Breakdown: 3, 2
- Fatty Acid Degradation: 3, 3
- Starch and sucrose metabolism: 3, 3
- Folate biosynthesis: 3, 1
- Fatty acid activation: 3, 1
- Central Metabolism: 3, 5
- Glycine, serine, alanine, and threonine metabolism: 3, 3
- Mannan Metabolism: 3, 1
- Nucleotides and nucleic acids: 2, 0
- Nucleotide Metabolism: 2, 2
- Purine synthesis: 2, 1
- TCA cycle: 2, 2
- Redox Metabolism: 2, 2
- Sulfur metabolism: 2, 1
- Glycine, serine and threonine metabolism: 2, 2
- Alternate Carbon and Nitrogen source, Amines and Polyamines Metabolism: 2, 2
- Purine metabolism: 2, 0
- Pyrimidine metabolism: 2, 2
- Fatty Acid Metabolism: 2, 2
- Riboflavin metabolism: 2, 3
- Galactose metabolism: 2, 0
- Terpenoid backbone biosynthesis: 2, 3
- Mannitol Metabolism: 2, 0
- Sugar Metabolism: 2, 1
- Membrane bioenergetics: 2, 1
- Biomass and maintenance functions: 2, 3
- Amino Acid Metabolism: 2, 1
- Gluconeogenesis: 2, 2
- Respiration: 2, 2
- Benzoate degradation: 1, 1
- Nucleotides: 1, 1
- Coenzymes and prosthetic groups: 1, 1
- IMP Biosynthesis: 1, 2
- Stickland Reaction: 1, 0
- Glycerolipid metabolism: 1, 2
- Ubiquinone Biosynthesis: 1, 1
- Urea cycle/amino group metabolism: 1, 1
- Other Amino Acid Metabolism: 1, 1
- Secondary transporters: 1, 0
- Glutathione metabolism: 1, 2
- Butanoate metabolism: 1, 1
- Citrate cycle (TCA cycle): 1, 1
- Channel-type facilitator: 1, 5
- Fructose and mannose metabolism: 1, 1
- Carbohydrates and related molecules: 1, 1
- Propanoate metabolism: 1, 1
- Energy Metabolism: 1, 1
- Other: 1, 0
- Photorespiration/Glyoxylate Degredation: 1, 1
- Vitamin B6 metabolism: 1, 2
- Alternate Carbon source: 1, 0
- Oxidoreduction of electron transfer metabolites: 1, 0
- SUCC transport: 1, 1
- FUM transport: 1, 0
- SUC transport: 1, 0
- Lipopolysaccharide biosynthesis: 1, 0
- Cofactor and Prosthetic Group Metabolism: 1, 6
- Tryptophan metabolism: 1, 1
- Xylan Metabolism: 1, 1

Biomass reaction Biomass reaction: 0.000215957 10-Formyltetrahydrofolate + 0.497466 L-Alanine + 0.000215957 S-Adenosyl-L-methionine + 0.286451 L-Arginine + 0.233442 L-Asparagine + 0.233442 L-Aspartate + 52.4155 ATP + 0.00504062 Calcium + 0.00504062 Chloride + 0.000557809 Coenzyme A + 9.68419e-05 Co2+ + 0.129292 CTP + 0.000686609 Cu2+ + 0.0886878 L-Cysteine + 0.0253397 DATP + 0.0261638 DCTP + 0.0261638 DGTP + 0.0253397 DTTP + 0.000215957 Flavin adenine dinucleotide oxidized + 0.00650293 Fe2+ + 0.00756142 Fe3+ + 0.254849 L-Glutamine + 0.254849 L-Glutamate + 0.59329 Glycine + 0.208303 GTP + 47.0666 H2O + 0.0917461 L-Histidine + 0.281354 L-Isoleucine + 0.189029 Potassium + 0.436303 L-Leucine + 0.332324 L-Lysine + 0.148832 L-Methionine + 0.00840103 Magnesium + 0.000215957 5,10-Methylenetetrahydrofolate + 0.000669178 Mn2+ + 9.68419e-05 Menaquinol 8 + 0.00177318 Nicotinamide adenine dinucleotide + 0.000432883 Nicotinamide adenine dinucleotide phosphate + 0.179414 L-Phenylalanine + 0.214074 L-Proline + 0.000215957 Pyridoxal 5'-phosphate + 0.000215957 Riboflavin + 0.208977 L-Serine + 0.004201 Sulfate + 0.000215957 5,6,7,8-Tetrahydrofolate + 0.000215957 Thiamine diphosphate + 0.245675 L-Threonine + 0.0550478 L-Tryptophan + 0.133541 L-Tyrosine + 0.0968419 Undecaprenyl-diphospho-N-acetylmuramoyl-(N-acetylglucosamine)-L-ala-D-glu-meso-2,6-diaminopimeloyl-D-ala-D-ala + 0.139553 UTP + 0.409798 L-Valine + 0.000330231 Zinc => 52.2462 ADP + 52.2462 H+ + 52.242 Phosphate + 0.749462 Diphosphate